Lysine biosynthesis in Sphingobium japonicum UT26S
Subsystem of EMBL GEMs Sphingobium japonicum UT26S, a genome-scale metabolic model of Sphingobium japonicum UT26S. It holds 3 reactions and 2 genes.
The model file names no subsystems; reactions are grouped by the subsystem or pathway that their identifiers have in BiGG, VMH, KEGG or MetaCyc, so a group may be only a fragment of its pathway.

1. L-2,3,4,5-tetrahydrodipicolinate N2-acetyltransferase (THPAT), EC 2.3.1.89
   Acetyl-CoA + H2O + 2,3,4,5-Tetrahydrodipicolinate => CoA + N-Acetyl-L-2-amino-6-oxopimelate  (cytosol)
   Genes: SJA_RS14320

2. E N-acetyl-L,L-diaminopimelate aminotransferase (ADAPAT), EC 2.6.1.-
   L-Glutamate + N-Acetyl-L-2-amino-6-oxopimelate <=> 2-Oxoglutarate + N6-Acetyl-LL-2,6-diaminoheptanedioate  (cytosol)
   Genes: SJA_RS14510

3. N-acetyl-L,L-diaminopimelate deacetylase (DAPDA), EC 3.5.1.47
   H2O + N6-Acetyl-LL-2,6-diaminoheptanedioate <=> LL-2,6-Diaminoheptanedioate + Acetate  (cytosol)

Genes: SJA_RS14510, SJA_RS14320